RNA processing > pre-mRNA splicing > spliceosome-associated non-snRNP factor activities > SMU splicing factor complex > component SMU2
Avicennia marina, MapMan bin assignment (PLAZA 5.0)

Identifier: 16.2.6.10.2
Parent bin: RNA processing > pre-mRNA splicing > spliceosome-associated non-snRNP factor activities > SMU splicing factor complex

Genes assigned to this bin (1):
- MSTRG.19426
